Organism: Sphaerisporangium rubeum. Proteins placed by automatic annotation (unreviewed entries).

Other members. Genes: pafA (BJ992_003058, A0A7X0M6U7)

Pathway: protein pupylation (protein modification) in Sphaerisporangium rubeum.
